Coenzyme metabolism > tetrapyrrole biosynthesis > protoporphyrin IX formation > coproporphyrinogen III oxidase activities > oxygen-dependent coproporphyrinogen III oxidase (HemF)
Lotus japonicus, MapMan bin assignment (MapMan store resource 543)

Identifier: 7.12.4.2.1
Parent bin: Coenzyme metabolism > tetrapyrrole biosynthesis > protoporphyrin IX formation > coproporphyrinogen III oxidase activities

Genes assigned to this bin (2):
- lotjagi1g1v0003900
- lotjagi3g1v0025400
